EGFR tyrosine kinase inhibitor resistance - Leptonychotes weddellii (Weddell seal)
KEGG pathway lww01521
Organism: Leptonychotes weddellii (Weddell seal) (Eukaryotes > Animals > Mammals > Carnivora)
Projected from a reference pathway through KEGG orthologs, so not all of it need apply to this organism.
Class: Human Diseases > Drug resistance: antineoplastic

## Interactions and regulation (reference wiring, genes placed by orthology)
EGF activates ERBB3.
ERBB3 activates JAK1/JAK2, SRC, GAB1, PLCG1 and SHC1 group (SHC1, SHC2, SHC3, SHC4).
SRC activates STAT3 by phosphorylation.
JAK1/JAK2 activates STAT3 by phosphorylation.
STAT3 binds STAT3.
GAB1 activates PIK3CB group (PIK3CB, PIK3CD, PIK3CA, PIK3R2, PIK3R3, PIK3R1).
PIK3CB group activates Phosphatidylinositol-3,4,5-trisphosphate.
Phosphatidylinositol-3,4,5-trisphosphate activates AKT3/AKT2/AKT1.
AKT3/AKT2/AKT1 activates MTOR by phosphorylation.
AKT3/AKT2/AKT1 inhibits BAD, GSK3B and FOXO3 by phosphorylation.
FOXO3 induces expression of BCL2L11.
MTOR activates RPS6KB2/RPS6KB1 by phosphorylation.
MTOR inhibits EIF4EBP1 by phosphorylation.
RPS6KB2/RPS6KB1 activates 102729427 [RP-S6e].
EIF4EBP1 inhibits EIF4E group (EIF4E, EIF4E2, EIF4E1B, 102726827 [EIF4E]).
SHC1 group activates GRB2.
GRB2 activates SOS2/SOS1.
SOS2/SOS1 activates HRAS group (HRAS, KRAS, NRAS, 115936553 [HRAS]).
HRAS group activates BRAF/RAF1/ARAF.
BRAF/RAF1/ARAF activates MAP2K1/MAP2K2 by phosphorylation.
MAP2K1/MAP2K2 activates MAPK1/MAPK3 by phosphorylation.
MAPK1/MAPK3 inhibits BCL2L11 by phosphorylation.
BCL2L11 activates BAX.
BCL2L11 inhibits BCL2L1 and BCL2.
BCL2L1 inhibits BAX.
BCL2 inhibits BAX.
PLCG1 activates Diacylglycerol.
Diacylglycerol activates PRKCB/PRKCG.
PRKCB/PRKCG indirectly activates BRAF/RAF1/ARAF.
TGFA activates ERBB3.
NRG1/NRG2 activates ERBB3.
ERBB3 activates JAK1/JAK2, SRC, GAB1, PLCG1 and SHC1 group.
PTEN inhibits Phosphatidylinositol-3,4,5-trisphosphate (this link is lost in the disease state).
HGF activates the complex of MET + ERBB3 and MET.
MET activates ERBB3 by phosphorylation.
MET activates JAK1/JAK2, SRC, GAB1, PLCG1 and SHC1 group.
The complex of MET + ERBB3 activates JAK1/JAK2, SRC, GAB1, PLCG1 and SHC1 group.
IGF1 activates 102731850 [IGF1R].
102731850 [IGF1R] activates JAK1/JAK2, SRC, GAB1, PLCG1 and SHC1 group.
VEGFA activates KDR.
KDR activates JAK1/JAK2, SRC, GAB1, PLCG1 and SHC1 group.
PDGFA group (PDGFA, PDGFB, PDGFD, PDGFC) activates PDGFRA/PDGFRB.
PDGFRA/PDGFRB activates JAK1/JAK2, SRC, GAB1, PLCG1 and SHC1 group.
NF1 inhibits HRAS group (this link is lost in the disease state).
FGF2 activates FGFR2/FGFR3.
FGFR2/FGFR3 activates JAK1/JAK2, SRC, GAB1, PLCG1 and SHC1 group.
GAS6 activates AXL.
AXL activates JAK1/JAK2, SRC, GAB1, PLCG1 and SHC1 group.
IL6 activates IL6R.
IL6R activates JAK1/JAK2, SRC, GAB1, PLCG1 and SHC1 group.

## Genes
PIK3CB (102738988): phosphatidylinositol 4,5-bisphosphate 3-kinase catalytic subunit beta isoform isoform X1 [K00922; EC 2.7.1.153]
PIK3CD (102743753): phosphatidylinositol 4,5-bisphosphate 3-kinase catalytic subunit delta isoform isoform X4 [K00922; EC 2.7.1.153]
PIK3CA (102749194): phosphatidylinositol 4,5-bisphosphate 3-kinase catalytic subunit alpha isoform [K00922; EC 2.7.1.153]
PTEN (102744825): phosphatidylinositol 3,4,5-trisphosphate 3-phosphatase and dual-specificity protein phosphatase PTEN isoform X1 [K01110; EC 3.1.3.16, 3.1.3.48, 3.1.3.67]
PLCG1 (102727444): 1-phosphatidylinositol 4,5-bisphosphate phosphodiesterase gamma-1 [K01116; EC 3.1.4.11]
BAD (102728568): bcl2-associated agonist of cell death [K02158]
BAX (102729504): apoptosis regulator BAX-like isoform X1 [K02159]
BCL2 (102744561): apoptosis regulator Bcl-2 [K02161]
PIK3R2 (102726443): phosphatidylinositol 3-kinase regulatory subunit beta [K02649]
PIK3R3 (102728383): phosphoinositide-3-kinase regulatory subunit alpha/beta/delta [K02649]
PIK3R1 (102751021): phosphatidylinositol 3-kinase regulatory subunit alpha isoform X1 [K02649]
HRAS (102735541): GTPase HRas [K02833]
115936553: GTPase HRas [K02833]
102729427: 40S ribosomal protein S6 [K02991]
GSK3B (102742516): glycogen synthase kinase-3 beta isoform X1 [K03083; EC 2.7.11.26]
SOS2 (102741455): son of sevenless homolog 2 [K03099]
SOS1 (102745822): LOW QUALITY PROTEIN: son of sevenless homolog 1 [K03099]
102726827: translation initiation factor 4E [K03259]
EIF4E (102729367): translation initiation factor 4E [K03259]
EIF4E2 (102736950): translation initiation factor 4E [K03259]
EIF4E1B (102748658): translation initiation factor 4E [K03259]
EGF (102742915): pro-epidermal growth factor isoform X1 [K04357]
PDGFA (102739254): platelet-derived growth factor subunit A [K04359]
PDGFRA (102746830): platelet-derived growth factor receptor alpha isoform X2 [K04363; EC 2.7.10.1]
GRB2 (102743972): growth factor receptor-bound protein 2 [K04364]
BRAF (102748850): serine/threonine-protein kinase B-raf isoform X1 [K04365; EC 2.7.11.1]
RAF1 (102726914): RAF proto-oncogene serine/threonine-protein kinase isoform X1 [K04366; EC 2.7.11.1]
MAP2K1 (102750302): dual specificity mitogen-activated protein kinase kinase 1 [K04368; EC 2.7.12.2]
MAP2K2 (102745982): dual specificity mitogen-activated protein kinase kinase 2 [K04369; EC 2.7.12.2]
MAPK1 (102727849): mitogen-activated protein kinase 1 [K04371; EC 2.7.11.24]
MAPK3 (102730012): mitogen-activated protein kinase 3 [K04371; EC 2.7.11.24]
JAK2 (102745262): tyrosine-protein kinase JAK2 isoform X1 [K04447; EC 2.7.10.2]
AKT3 (102734291): RAC-gamma serine/threonine-protein kinase isoform X1 [K04456; EC 2.7.11.1]
AKT2 (102747309): RAC-beta serine/threonine-protein kinase isoform X1 [K04456; EC 2.7.11.1]
AKT1 (102749871): RAC-alpha serine/threonine-protein kinase isoform X2 [K04456; EC 2.7.11.1]
BCL2L1 (102727356): bcl-2-like protein 1 [K04570]
RPS6KB2 (102729021): ribosomal protein S6 kinase beta-2 isoform X1 [K04688; EC 2.7.11.1]
RPS6KB1 (102729360): ribosomal protein S6 kinase beta-1 [K04688; EC 2.7.11.1]
STAT3 (102748936): signal transducer and activator of transcription 3 [K04692]
IL6R (102746903): interleukin-6 receptor subunit alpha [K05055]
ERBB3 (102735234): receptor tyrosine-protein kinase erbB-3 isoform X1 [K05084; EC 2.7.10.1]
102731850: insulin-like growth factor 1 receptor [K05087; EC 2.7.10.1]
PDGFRB (102740115): platelet-derived growth factor receptor beta [K05089; EC 2.7.10.1]
FGFR2 (102734583): fibroblast growth factor receptor 2 [K05093; EC 2.7.10.1]
FGFR3 (102747964): fibroblast growth factor receptor 3 isoform X8 [K05094; EC 2.7.10.1]
KDR (102726334): vascular endothelial growth factor receptor 2 [K05098; EC 2.7.10.1]
MET (102735430): hepatocyte growth factor receptor isoform X1 [K05099; EC 2.7.10.1]
AXL (102745720): tyrosine-protein kinase receptor UFO isoform X1 [K05115; EC 2.7.10.1]
IL6 (102745902): interleukin-6 isoform X1 [K05405]
VEGFA (102740057): vascular endothelial growth factor A isoform X1 [K05448]
PDGFD (102742552): platelet-derived growth factor D isoform X1 [K05450]
PDGFC (102745087): platelet-derived growth factor C isoform X1 [K05450]
NRG1 (102746177): pro-neuregulin-1, membrane-bound isoform isoform X2 [K05455]
NRG2 (102732545): neuregulin 2 [K05456]
IGF1 (102728602): insulin-like growth factor I isoform X3 [K05459]
HGF (102740930): hepatocyte growth factor isoform X1 [K05460]
GAS6 (102733388): growth arrest-specific 6 [K05464]
SRC (102734775): proto-oncogene tyrosine-protein kinase Src isoform X3 [K05704; EC 2.7.10.2]
SHC1 (102738885): SHC-transforming protein 1 [K06279]
MTOR (102739884): serine/threonine-protein kinase mTOR [K07203; EC 2.7.11.1]
EIF4EBP1 (102729820): eukaryotic translation initiation factor 4E-binding protein 1 [K07205]
KRAS (102727145): GTPase KRas [K07827]
NRAS (102746431): GTPase NRas [K07828]
NF1 (102749550): neurofibromin 1 [K08052]
TGFA (102738528): protransforming growth factor alpha isoform X1 [K08774]
ARAF (102736249): serine/threonine-protein kinase A-Raf [K08845; EC 2.7.11.1]
FOXO3 (102731932): forkhead box protein O3 [K09408]
GAB1 (102726890): GRB2-associated-binding protein 1 [K09593]
JAK1 (102736730): tyrosine-protein kinase JAK1 [K11217; EC 2.7.10.2]
BCL2L11 (102746004): bcl-2-like protein 11 isoform X3 [K16341]
PDGFB (102749801): platelet-derived growth factor subunit B isoform X1 [K17386]
SHC2 (102727078): SHC-transforming protein 2 [K17447]
SHC3 (102739229): SHC-transforming protein 3 [K17448]
SHC4 (102732584): SHC-transforming protein 4 [K17449]
FGF2 (102741264): fibroblast growth factor 2 [K18497]
PRKCB (102732903): protein kinase C beta type [K19662; EC 2.7.11.13]
PRKCG (102741890): protein kinase C gamma type [K19663; EC 2.7.11.13]
